A KEGG organism pathway
Organism: Microbacterium sufflavum (Prokaryotes > Bacteria > Actinomycetota > Microbacterium)
Projected from a reference pathway through KEGG orthologs, so not all of it need apply to this organism.
Only part of this genome's gene assignments is listed here.

Reaction sequence 1 (genes listed for only part of it)
1) 5-Phospho-alpha-D-ribose 1-diphosphate + L-Glutamine => 5-Phosphoribosylamine. 5-Phosphoribosylamine + Diphosphate + L-Glutamate <=> L-Glutamine + 5-Phospho-alpha-D-ribose 1-diphosphate + H2O (R01072, EC 2.4.2.14). Catalysed by amidophosphoribosyltransferase: purF (KV394_07405).
2) 5-Phosphoribosylamine => 5'-Phosphoribosylglycinamide. ATP + 5-Phosphoribosylamine + Glycine <=> ADP + Orthophosphate + 5'-Phosphoribosylglycinamide (R04144, EC 6.3.4.13). Catalysed by phosphoribosylamine---glycine ligase: purD (KV394_07340).
3) 5'-Phosphoribosylglycinamide => 5'-Phosphoribosyl-N-formylglycinamide. 10-Formyltetrahydrofolate + 5'-Phosphoribosylglycinamide <=> Tetrahydrofolate + 5'-Phosphoribosyl-N-formylglycinamide (R04325, EC 2.1.2.2). Catalysed by phosphoribosylglycinamide formyltransferase 1: purN (KV394_09865).
4) 5'-Phosphoribosyl-N-formylglycinamide => 2-(Formamido)-N1-(5'-phosphoribosyl)acetamidine. ATP + 5'-Phosphoribosyl-N-formylglycinamide + L-Glutamine + H2O <=> ADP + Orthophosphate + 2-(Formamido)-N1-(5'-phosphoribosyl)acetamidine + L-Glutamate (R04463, EC 6.3.5.3). Catalysed by phosphoribosylformylglycinamidine synthase subunit PurS: purS (KV394_07195); phosphoribosylformylglycinamidine synthase subunit PurQ / glutaminase: purQ (KV394_07190); phosphoribosylformylglycinamidine synthase subunit PurL: purL (KV394_06350).
5) 2-(Formamido)-N1-(5'-phosphoribosyl)acetamidine => Aminoimidazole ribotide. ATP + 2-(Formamido)-N1-(5'-phosphoribosyl)acetamidine <=> ADP + Orthophosphate + Aminoimidazole ribotide (R04208, EC 6.3.3.1). Catalysed by phosphoribosylformylglycinamidine cyclo-ligase: purM (KV394_07400).
6) Aminoimidazole ribotide => 5-Carboxyamino-1-(5-phospho-D-ribosyl)imidazole. Reaction R07404.
7) 5-Carboxyamino-1-(5-phospho-D-ribosyl)imidazole <=> 1-(5-Phospho-D-ribosyl)-5-amino-4-imidazolecarboxylate (R07405, EC 5.4.99.18). Catalysed by 5-(carboxyamino)imidazole ribonucleotide mutase: purE (KV394_11320).
8) 1-(5-Phospho-D-ribosyl)-5-amino-4-imidazolecarboxylate <=> 1-(5'-Phosphoribosyl)-5-amino-4-(N-succinocarboxamide)-imidazole. Reaction R04591.
9) 1-(5'-Phosphoribosyl)-5-amino-4-(N-succinocarboxamide)-imidazole <=> 1-(5'-Phosphoribosyl)-5-amino-4-imidazolecarboxamide. 1-(5'-Phosphoribosyl)-5-amino-4-(N-succinocarboxamide)-imidazole <=> Fumarate + 1-(5'-Phosphoribosyl)-5-amino-4-imidazolecarboxamide (R04559, EC 4.3.2.2). Catalysed by adenylosuccinate lyase: purB (KV394_04430).
10) 1-(5'-Phosphoribosyl)-5-amino-4-imidazolecarboxamide => 1-(5'-Phosphoribosyl)-5-formamido-4-imidazolecarboxamide. 10-Formyltetrahydrofolate + 1-(5'-Phosphoribosyl)-5-amino-4-imidazolecarboxamide <=> Tetrahydrofolate + 1-(5'-Phosphoribosyl)-5-formamido-4-imidazolecarboxamide (R04560, EC 2.1.2.3). Catalysed by phosphoribosylaminoimidazolecarboxamide formyltransferase / IMP cyclohydrolase: purH (KV394_09870).
11) 1-(5'-Phosphoribosyl)-5-formamido-4-imidazolecarboxamide <=> IMP. IMP + H2O <=> 1-(5'-Phosphoribosyl)-5-formamido-4-imidazolecarboxamide (R01127, EC 3.5.4.10). Catalysed by phosphoribosylaminoimidazolecarboxamide formyltransferase / IMP cyclohydrolase: purH.

Reaction sequence 2
1) ADP => dADP. dADP + Thioredoxin disulfide + H2O <=> Thioredoxin + ADP (R02017, EC 1.17.4.1). Catalysed by ribonucleoside-diphosphate reductase alpha chain: nrdE (KV394_17215); ribonucleoside-diphosphate reductase beta chain: nrdF (KV394_17210).
2) dADP <=> dATP. ATP + dADP <=> ADP + dATP (R01137, EC 2.7.4.6). Catalysed by nucleoside-diphosphate kinase: ndk (KV394_15200).
3) New starting compound: GDP => dGDP. dGDP + Thioredoxin disulfide + H2O <=> GDP + Thioredoxin (R02019, EC 1.17.4.1). Catalysed by ribonucleoside-diphosphate reductase alpha chain: nrdE; ribonucleoside-diphosphate reductase beta chain: nrdF.
4) dGDP <=> dGTP. ATP + dGDP <=> ADP + dGTP (R01857, EC 2.7.4.6). Catalysed by nucleoside-diphosphate kinase: ndk.
5) New starting compound: CDP => dCDP. dCDP + Thioredoxin disulfide + H2O <=> Thioredoxin + CDP (R02024, EC 1.17.4.1). Catalysed by ribonucleoside-diphosphate reductase alpha chain: nrdE; ribonucleoside-diphosphate reductase beta chain: nrdF.
6) dCDP => dCTP. ATP + dCDP <=> ADP + dCTP (R02326, EC 2.7.4.6). Catalysed by nucleoside-diphosphate kinase: ndk.
7) New starting compound: UDP => dUDP. dUDP + Thioredoxin disulfide + H2O <=> Thioredoxin + UDP (R02018, EC 1.17.4.1). Catalysed by ribonucleoside-diphosphate reductase alpha chain: nrdE; ribonucleoside-diphosphate reductase beta chain: nrdF.
8) dUDP => dUTP. ATP + dUDP <=> ADP + dUTP (R02331, EC 2.7.4.6). Catalysed by nucleoside-diphosphate kinase: ndk.

Reaction sequence 3 (genes listed for only part of it)
1) IMP => N6-(1,2-Dicarboxyethyl)-AMP. GTP + IMP + L-Aspartate <=> GDP + Orthophosphate + N6-(1,2-Dicarboxyethyl)-AMP (R01135, EC 6.3.4.4). Catalysed by adenylosuccinate synthase: KV394_05780.
2) N6-(1,2-Dicarboxyethyl)-AMP => AMP. N6-(1,2-Dicarboxyethyl)-AMP <=> Fumarate + AMP (R01083, EC 4.3.2.2). Catalysed by adenylosuccinate lyase: purB.
3) AMP <=> ADP. Reaction R00127 or R00333.
4) ADP <=> ATP. ATP + NDP <=> ADP + Nucleoside triphosphate (R00331, EC 2.7.4.6). Catalysed by nucleoside-diphosphate kinase: ndk.

Reaction sequence 4 (genes listed for only part of it)
1) AMP => IMP. Reaction R00181.
2) IMP => Inosine. IMP + H2O <=> Inosine + Orthophosphate (R01126, EC 3.1.3.5). Catalysed by 5'-nucleotidase: KV394_03610.
3) From the substrate of step 1: AMP => Adenosine. AMP + H2O <=> Adenosine + Orthophosphate (R00183, EC 3.1.3.5). Catalysed by 5'-nucleotidase: KV394_03610.
4) Adenosine => Inosine. Adenosine + H2O <=> Inosine + Ammonia (R01560, EC 3.5.4.4). Catalysed by adenosine deaminase: KV394_16665.
5) Inosine <=> Hypoxanthine. Inosine + Orthophosphate <=> Hypoxanthine + alpha-D-Ribose 1-phosphate (R01863, EC 2.4.2.1). Catalysed by purine-nucleoside phosphorylase: KV394_16585.
6) Hypoxanthine => Xanthine. Reaction R01768 or R01769.
7) Xanthine => Urate. Reaction R02103 or R02107.

Reaction sequence 5 (genes listed for only part of it)
1) IMP => Xanthosine 5'-phosphate. Reaction R01130.
2) Xanthosine 5'-phosphate => GMP. Reaction R01230 or R01231.
3) GMP <=> GDP. ATP + GMP <=> ADP + GDP (R00332, EC 2.7.4.8). Catalysed by guanylate kinase: gmk (KV394_13865).
4) GDP <=> GTP. ATP + GDP <=> ADP + GTP (R00330, EC 2.7.4.6). Catalysed by nucleoside-diphosphate kinase: ndk.

Reaction sequence 6 (genes listed for only part of it)
1) GMP => Guanosine. GMP + H2O <=> Guanosine + Orthophosphate (R01227, EC 3.1.3.5). Catalysed by 5'-nucleotidase: KV394_03610.
2) Guanosine <=> Guanine. Guanosine + Orthophosphate <=> Guanine + alpha-D-Ribose 1-phosphate (R02147, EC 2.4.2.1). Catalysed by purine-nucleoside phosphorylase: KV394_16585.
3) Guanine => Xanthine. Reaction R01676.
4) Xanthine => Urate. Reaction R02103 or R02107.

Further reactions
Hypoxanthine => IMP. IMP + Diphosphate <=> Hypoxanthine + 5-Phospho-alpha-D-ribose 1-diphosphate (R01132, EC 2.4.2.8). Catalysed by hypoxanthine phosphoribosyltransferase: hpt (KV394_08090).
Adenine <=> Deoxyadenosine. Deoxyadenosine + Orthophosphate <=> Adenine + 2-Deoxy-D-ribose 1-phosphate (R02557, EC 2.4.2.1). Catalysed by purine-nucleoside phosphorylase: KV394_16585.
dAMP <=> Deoxyadenosine. dAMP + H2O <=> Deoxyadenosine + Orthophosphate (R02088, EC 3.1.3.5). Catalysed by 5'-nucleotidase: KV394_03610.
Deoxyadenosine => Deoxyinosine. Deoxyadenosine + H2O <=> Deoxyinosine + Ammonia (R02556, EC 3.5.4.4). Catalysed by adenosine deaminase: KV394_16665.
Deoxyinosine <=> Hypoxanthine. Deoxyinosine + Orthophosphate <=> Hypoxanthine + 2-Deoxy-D-ribose 1-phosphate (R02748, EC 2.4.2.1). Catalysed by purine-nucleoside phosphorylase: KV394_16585.
Adenosine <=> Adenine. Adenosine + Orthophosphate <=> Adenine + alpha-D-Ribose 1-phosphate (R01561, EC 2.4.2.1). Catalysed by purine-nucleoside phosphorylase: KV394_16585.
Xanthine => Xanthosine 5'-phosphate. Xanthosine 5'-phosphate + Diphosphate <=> Xanthine + 5-Phospho-alpha-D-ribose 1-diphosphate (R02142, EC 2.4.2.8). Catalysed by hypoxanthine phosphoribosyltransferase: hpt.
Xanthosine 5'-phosphate => Xanthosine. Xanthosine 5'-phosphate + H2O <=> Xanthosine + Orthophosphate (R02719, EC 3.1.3.5). Catalysed by 5'-nucleotidase: KV394_03610.
Xanthosine <=> Xanthine. Xanthosine + Orthophosphate <=> Xanthine + alpha-D-Ribose 1-phosphate (R02297, EC 2.4.2.1). Catalysed by purine-nucleoside phosphorylase: KV394_16585.
Guanine => GMP. GMP + Diphosphate <=> Guanine + 5-Phospho-alpha-D-ribose 1-diphosphate (R01229, EC 2.4.2.8). Catalysed by hypoxanthine phosphoribosyltransferase: hpt.
dGTP => dGMP. dGTP + H2O <=> dGMP + Diphosphate (R01855, EC 3.6.1.-). Catalysed by XTP/dITP diphosphohydrolase: rdgB (KV394_16485).
dGMP <=> Deoxyguanosine. dGMP + H2O <=> Deoxyguanosine + Orthophosphate (R01968, EC 3.1.3.5). Catalysed by 5'-nucleotidase: KV394_03610.
dGMP <=> dGDP. ATP + dGMP <=> ADP + dGDP (R02090, EC 2.7.4.8). Catalysed by guanylate kinase: gmk.
N6-Succino-2-amino-2'-deoxyadenylate => dZMP. N6-Succino-2-amino-2'-deoxyadenylate <=> dZMP + Fumarate (R12851, EC 4.3.2.2). Catalysed by adenylosuccinate lyase: purB.
dZMP => dZDP. dZMP + ATP <=> dZDP + ADP (R12852, EC 2.7.4.8). Catalysed by guanylate kinase: gmk.
dZDP => dZTP. dZDP + ATP <=> dZTP + ADP (R12853, EC 2.7.4.6). Catalysed by nucleoside-diphosphate kinase: ndk.
Deoxyguanosine <=> Guanine. Deoxyguanosine + Orthophosphate <=> Guanine + 2-Deoxy-D-ribose 1-phosphate (R01969, EC 2.4.2.1). Catalysed by purine-nucleoside phosphorylase: KV394_16585.
IDP <=> ITP. ATP + IDP <=> ADP + ITP (R00722, EC 2.7.4.6). Catalysed by nucleoside-diphosphate kinase: ndk.
ITP => IMP. ITP + H2O <=> IMP + Diphosphate (R00720, EC 3.6.1.66). Catalysed by XTP/dITP diphosphohydrolase: rdgB.
ADP-ribose => D-Ribose 5-phosphate. ADP-ribose + H2O <=> AMP + D-Ribose 5-phosphate (R01054, EC 3.6.1.13, 3.6.1.-). Catalysed by ADP-ribose diphosphatase: KV394_11495.
alpha-D-Ribose 1-phosphate <=> D-Ribose 5-phosphate (R01057, EC 5.4.2.2). Catalysed by phosphoglucomutase: pgm (KV394_02405).
XTP => Xanthosine 5'-phosphate. XTP + H2O <=> Xanthosine 5'-phosphate + Diphosphate (R02720, EC 3.6.1.66). Catalysed by XTP/dITP diphosphohydrolase: rdgB.
dIDP <=> dITP. ATP + dIDP <=> ADP + dITP (R03530, EC 2.7.4.6). Catalysed by nucleoside-diphosphate kinase: ndk.
dITP => 2'-Deoxyinosine 5'-phosphate. dITP + H2O <=> 2'-Deoxyinosine 5'-phosphate + Diphosphate (R03531, EC 3.6.1.66). Catalysed by XTP/dITP diphosphohydrolase: rdgB.

Name of this pathway: Purine metabolism - Microbacterium sufflavum
KEGG pathway msuf00230
Class: Metabolism > Nucleotide metabolism

Modules complete in this genome
De novo purine biosynthesis, PRPP + glutamine => IMP (M00048)
Adenine ribonucleotide biosynthesis, IMP => ADP,ATP (M00049)
Deoxyribonucleotide biosynthesis, ADP/GDP/CDP/UDP => dATP/dGTP/dCTP/dUTP (M00053)
